RNA degradation - Legionella adelaidensis
KEGG pathway ladl03018
Organism: Legionella adelaidensis (Prokaryotes > Bacteria > other Gammaproteobacteria > Legionella)
Genes are placed on KEGG's reference pathway by orthology. The organism may not use every step.
Class: Genetic Information Processing > Folding, sorting and degradation

## Genes
- rne (NCTC12735_00336): ribonuclease E [K08300; EC 3.1.26.12]
- eno (NCTC12735_01505): enolase [K01689; EC 4.2.1.11]
- pnp (NCTC12735_01560): polyribonucleotide nucleotidyltransferase [K00962; EC 2.7.7.8]
- rhlE (NCTC12735_01829): ATP-dependent RNA helicase RhlE [K11927; EC 5.6.2.7]
- vacB (NCTC12735_00083): Exoribonuclease R [K12573; EC 3.1.13.1]
- deaD (NCTC12735_00406): ATP-dependent RNA helicase DeaD [K05592; EC 5.6.2.7]
- recQ (NCTC12735_01156): Superfamily II DNA helicase [K03654; EC 5.6.2.4]
- rho (NCTC12735_01674): transcription termination factor Rho [K03628]
- dnaK (NCTC12735_01446): molecular chaperone DnaK [K04043]
- ppk (NCTC12735_00172): polyphosphate kinase [K00937; EC 2.7.4.1]
- pcnB (NCTC12735_00665): poly(A) polymerase [K00970; EC 2.7.7.19]
